CPD: predicted functional interactions
Reactome functional interaction network. Organism: Homo sapiens.

- CPD has a predicted functional interaction (classifier score) with CPM (0.97), TMPRSS11B (0.91).